16S rRNA modification in Claveliimonas bilis c-25

Genome GCF_020892095.1 (Clostridia); 10 of 16 orthologous groups present.

- RsmA, 16S rRNA A1518 and A1519 N6-dimethyltransferase RsmA/KsgA/DIM1 (COG0030; EC 2.1.1.182): EUBC25_RS07425 (WP_230107512.1, 291 aa)
  adenosine(1518)/adenosine(1519) in 16S rRNA + 4 S-adenosyl-L-methionine = N(6)-dimethyladenosine(1518)/N(6)-dimethyladenosine(1519) in 16S rRNA + 4 S-adenosyl-L-homocysteine + 4 H(+)
- RsmB, 16S rRNA C967 or C1407 C5-methylase, RsmB/RsmF family (COG0144; EC 2.1.1.176): EUBC25_RS10550 (WP_230105443.1, 438 aa), EUBC25_RS13910 (WP_230106077.1, 462 aa)
  cytidine(967) in 16S rRNA + S-adenosyl-L-methionine = 5-methylcytidine(967) in 16S rRNA + S-adenosyl-L-homocysteine + H(+)
- RsmD, 16S rRNA G966 N2-methylase RsmD (COG0742; EC 2.1.1.171): EUBC25_RS13880 (WP_230106071.1, 189 aa)
  guanosine(966) in 16S rRNA + S-adenosyl-L-methionine = N(2)-methylguanosine(966) in 16S rRNA + S-adenosyl-L-homocysteine + H(+)
- RsmE, 16S rRNA U1498 N3-methylase RsmE (COG1385; EC 2.1.1.193): EUBC25_RS11895 (WP_230105698.1, 245 aa)
  uridine(1498) in 16S rRNA + S-adenosyl-L-methionine = N(3)-methyluridine(1498) in 16S rRNA + S-adenosyl-L-homocysteine + H(+)
- RsmG, 16S rRNA G527 N7-methylase RsmG (COG0357; EC 2.1.1.170): EUBC25_RS07055 (WP_230107456.1, 243 aa)
  guanosine(527) in 16S rRNA + S-adenosyl-L-methionine = N(7)-methylguanosine(527) in 16S rRNA + S-adenosyl-L-homocysteine
- RmsH, 16S rRNA C1402 N4-methylase RsmH (COG0275; EC 2.1.1.199): EUBC25_RS01750 (WP_230106538.1, 311 aa), EUBC25_RS02685 (WP_230106713.1, 193 aa)
  cytidine(1402) in 16S rRNA + S-adenosyl-L-methionine = N(4)-methylcytidine(1402) in 16S rRNA + S-adenosyl-L-homocysteine + H(+)
- RsmI, 16S rRNA C1402 (ribose-2'-O) methylase RsmI (COG0313; EC 2.1.1.198): EUBC25_RS06610 (WP_230107373.1, 279 aa)
  cytidine(1402) in 16S rRNA + S-adenosyl-L-methionine = 2'-O-methylcytidine(1402) in 16S rRNA + S-adenosyl-L-homocysteine + H(+)
- RimM, 16S rRNA maturation factor RimM (COG0806): EUBC25_RS00875 (WP_230106378.1, 170 aa)
- RsuA, 16S rRNA U516 or 23S rRNA U2605 pseudouridylate synthase RsuA (COG1187; EC 5.4.99.19): EUBC25_RS10320 (WP_230105403.1, 250 aa), EUBC25_RS13915 (WP_230106078.1, 240 aa)
  uridine(516) in 16S rRNA = pseudouridine(516) in 16S rRNA
- YbeY, 16S rRNA maturation RNase YbeY (COG0319): EUBC25_RS14525 (WP_230106178.1, 164 aa)
Not found in this genome: RsmC (COG2813), IMP4 (COG2136), Nop10 (COG2260), Tsr3 (COG2042), GAR1 (COG3277), RlmE (COG0293)
